Protein lipoylation via exogenous pathway in Acetitomaculum ruminis DSM 5522

Class: Protein modification. Proteins placed by automatic annotation (unreviewed entries).

Sub-pathway: protein N(6)-(lipoyl)lysine from lipoate
Step 1 of 2: lipoate--protein ligase (EC 6.3.1.20). Genes: SAMN05216249_105108 (A0A1I0X0V7)
  L-lysyl-[lipoyl-carrier protein] + (R)-lipoate + ATP = N(6)-[(R)-lipoyl]-L-lysyl-[lipoyl-carrier protein] + AMP + diphosphate + H(+) [RHEA:49288]
